Metabolic network rhea_STAAN of Staphylococcus aureus (strain N315): one group of reactions.

- hydroxyethylthiazole kinase: ADP + H(+) + 4-methyl-5-(2-phosphooxyethyl)-thiazole <=> ATP + 5-(2-hydroxyethyl)-4-methylthiazole [generic compartment 1]. Genes: SA1895
- homoserine kinase: ADP + O-phospho-L-homoserine + H(+) <=> ATP + L-homoserine [generic compartment 1]. Genes: SA1166
- NAD(+) kinase: ADP + NADP(+) + H(+) <=> NAD(+) + ATP [generic compartment 1]. Genes: SA0865
- phosphooxymethylpyrimidine kinase: 4-amino-2-methyl-5-(diphosphooxymethyl)pyrimidine + ADP <=> 4-amino-2-methyl-5-(phosphooxymethyl)pyrimidine + ATP [generic compartment 1]. Genes: SA1896
- pantothenate kinase: ADP + H(+) + (R)-4'-phosphopantothenate <=> ATP + (R)-pantothenate [generic compartment 1]. Genes: SA1932
- pyruvate kinase: ADP + H(+) + phosphoenolpyruvate <=> ATP + pyruvate [generic compartment 1]. Genes: SA1520
- shikimate kinase: ADP + 3-phosphoshikimate + H(+) <=> ATP + shikimate [generic compartment 1]. Genes: SA1368
- thymidine kinase: ADP + H(+) + dTMP <=> ATP + thymidine [generic compartment 1]. Genes: SA1921
- carbamate kinase: hydrogencarbonate + ATP + NH4(+) <=> ADP + carbamoyl phosphate + H(+) + H2O [generic compartment 1]. Genes: SA1013 or SA2425
- 4-(cytidine 5'-diphospho)-2-C-methyl-D-erythritol kinase: ADP + 4-CDP-2-C-methyl-D-erythritol 2-phosphate + H(+) <=> ATP + 4-CDP-2-C-methyl-D-erythritol [generic compartment 1]. Genes: SA0453
- diacylglycerol kinase (ATP): a 1,2-diacyl-sn-glycerol + ATP <=> ADP + a 1,2-diacyl-sn-glycero-3-phosphate [generic compartment 1]. Genes: SA1714
- holo-[acyl-carrier-protein] synthase: holo-[ACP] + adenosine 3',5'-bisphosphate <=> apo-[ACP] + CoA [generic compartment 1]. Genes: SA1875
- CCA tRNA nucleotidyltransferase: a tRNA precursor + 2 CTP + ATP <=> a tRNA with a 3' CCA end + 3 diphosphate [generic compartment 1]. Genes: SA1290
- phosphatidate cytidylyltransferase: CTP + a 1,2-diacyl-sn-glycero-3-phosphate <=> diphosphate + a CDP-1,2-diacyl-sn-glycerol [generic compartment 1]. Genes: SA1104
- non-specific serine/threonine protein kinase: O-phospho-L-seryl-[protein] + ADP <=> L-seryl-[protein] + ATP [generic compartment 1]. Genes: SA1870
- nucleoside-diphosphate kinase: ADP + a ribonucleoside 5'-triphosphate <=> ATP + a ribonucleoside 5'-diphosphate [generic compartment 1]. Genes: SA1301
- DNA-directed RNA polymerase: RNA(n) + a ribonucleoside 5'-triphosphate <=> diphosphate + RNA(n+1) [generic compartment 1]. Genes: SA2023 or SA0500 or SA0501 or SA0941 or SA1053
- polyribonucleotide nucleotidyltransferase: RNA(n) + a ribonucleoside 5'-diphosphate <=> RNA(n+1) + phosphate [generic compartment 1]. Genes: SA1117
- DNA-directed DNA polymerase: diphosphate + DNA(n+1) <=> DNA(n) + a 2'-deoxyribonucleoside 5'-triphosphate [generic compartment 1]. Genes: SA1525 or SA1107 or SA1711
- phosphoenolpyruvate--protein phosphotransferase: L-histidyl-[protein] + phosphoenolpyruvate <=> N(pros)-phospho-L-histidyl-[protein] + pyruvate [generic compartment 1]. Genes: SA0935
- protein arginine kinase: L-arginyl-[protein] + ATP <=> N(omega)-phospho-L-arginyl-[protein] + ADP [generic compartment 1]. Genes: SA0482
- [pyruvate, phosphate dikinase] kinase: N(tele)-phospho-L-histidyl/L-threonyl-[pyruvate, phosphate dikinase] + ADP <=> N(tele)-phospho-L-histidyl/O-phospho-L-threonyl-[pyruvate, phosphate dikinase] + AMP [generic compartment 1]. Genes: SA1392
- ([Pyruvate, phosphate dikinase] phosphate) phosphotransferase: N(tele)-phospho-L-histidyl/L-threonyl-[pyruvate, phosphate dikinase] + diphosphate <=> N(tele)-phospho-L-histidyl/O-phospho-L-threonyl-[pyruvate, phosphate dikinase] + phosphate [generic compartment 1]. Genes: SA1392
- nucleoside-diphosphate kinase: ADP + a 2'-deoxyribonucleoside 5'-triphosphate <=> ATP + a 2'-deoxyribonucleoside 5'-diphosphate [generic compartment 1]. Genes: SA1301
- non-specific serine/threonine protein kinase: L-threonyl-[protein] + ATP <=> O-phospho-L-threonyl-[protein] + ADP [generic compartment 1]. Genes: SA1870
- guanylate kinase: GMP + ATP <=> GDP + ADP [generic compartment 1]. Genes: SA1052
- GTP diphosphokinase: GTP + ATP <=> AMP + guanosine 3'-diphosphate 5'-triphosphate [generic compartment 1]. Genes: SA1460
- hydroxymethylpyrimidine kinase: 4-amino-2-methyl-5-(phosphooxymethyl)pyrimidine + ADP + H(+) <=> 4-amino-5-hydroxymethyl-2-methylpyrimidine + ATP [generic compartment 1]. Genes: SA1896
- nicotinate-nucleotide adenylyltransferase: deamido-NAD(+) + diphosphate <=> nicotinate beta-D-ribonucleotide + ATP + H(+) [generic compartment 1]. Genes: SA1422
- UMP kinase: UDP + ADP <=> UMP + ATP [generic compartment 1]. Genes: SA1101
- uridine/cytidine kinase: uridine + ATP <=> ADP + UMP + H(+) [generic compartment 1]. Genes: SA1439
- ribose-phosphate diphosphokinase: alpha-D-ribofuranose 5-phosphate + ATP <=> 5-phospho-alpha-D-ribose 1-diphosphate + AMP + 3 H(+) [generic compartment 1]. Genes: SA0458
- CDP-diacylglycerol--glycerol-3-phosphate 1-phosphatidyltransferase: CMP + a 1,2-diacyl-sn-glycero-3-phospho-(1'-sn-glycero-3'-phosphate) <=> a CDP-1,2-diacyl-sn-glycerol + sn-glycerol 3-phosphate [generic compartment 1]. Genes: SA1126
- pantetheine-phosphate adenylyltransferase: 3'-dephospho-CoA + diphosphate <=> ATP + H(+) + (R)-4'-phosphopantetheine [generic compartment 1]. Genes: SA0973
- (d)CMP kinase: CDP + ADP <=> CMP + ATP [generic compartment 1]. Genes: SA1309
- dephospho-CoA kinase: 3'-dephospho-CoA + ATP <=> ADP + CoA + H(+) [generic compartment 1]. Genes: SA1511
- phosphoglycerate kinase: (2R)-3-phospho-glyceroyl phosphate + ADP <=> ATP + (2R)-3-phosphoglycerate [generic compartment 1]. Genes: SA0728
- glycerol kinase: ADP + sn-glycerol 3-phosphate + H(+) <=> ATP + glycerol [generic compartment 1]. Genes: SA1141
- UDP-N-acetylglucosamine diphosphorylase: UTP + N-acetyl-alpha-D-glucosamine 1-phosphate + H(+) <=> diphosphate + UDP-N-acetyl-alpha-D-glucosamine [generic compartment 1]. Genes: SA0457
- D-ribitol-5-phosphate cytidylyltransferase: CTP + D-ribitol 5-phosphate + H(+) <=> diphosphate + CDP-L-ribitol [generic compartment 1]. Genes: SA0245 or SA0241
- phospho-N-acetylmuramoyl-pentapeptide-transferase: UMP + Mur2Ac(oyl-L-Ala-gamma-D-Glu-L-Lys-D-Ala-D-Ala)-di-trans,octa-cis-undecaprenyl diphosphate <=> di-trans,octa-cis-undecaprenyl phosphate + UDP-N-acetyl-alpha-D-muramoyl-L-alanyl-gamma-D-glutamyl-L-lysyl-D-alanyl-D-alanine [generic compartment 1]. Genes: SA1025
- molybdenum cofactor guanylyltransferase: GTP + Mo-molybdopterin + H(+) <=> diphosphate + Mo-molybdopterin guanine dinucleotide [generic compartment 1]. Genes: SA2064
- tagatose-6-phosphate kinase: D-tagatofuranose 6-phosphate + ATP <=> ADP + D-tagatofuranose 1,6-bisphosphate + H(+) [generic compartment 1]. Genes: SA1995
- 6-phosphofructokinase: beta-D-fructose 6-phosphate + ATP <=> ADP + beta-D-fructose 1,6-bisphosphate + H(+) [generic compartment 1]. Genes: SA1521
- ribulokinase: ADP + D-ribulose 5-phosphate + H(+) <=> ATP + D-ribulose [generic compartment 1]. Genes: SA0510
- ribulokinase: ADP + H(+) + L-ribulose 5-phosphate <=> ATP + L-ribulose [generic compartment 1]. Genes: SA0510
- UTP--glucose-1-phosphate uridylyltransferase: UTP + alpha-D-glucose 1-phosphate + H(+) <=> diphosphate + UDP-alpha-D-glucose [generic compartment 1]. Genes: SA2288
- uridine/cytidine kinase: CMP + ADP + H(+) <=> cytidine + ATP [generic compartment 1]. Genes: SA1439
- acetylglutamate kinase: ADP + N-acetyl-L-glutamyl 5-phosphate <=> ATP + N-acetyl-L-glutamate [generic compartment 1]. Genes: SA0176
- acetate kinase: ADP + acetyl phosphate <=> ATP + acetate [generic compartment 1]. Genes: SA1533
- adenylate kinase: 2 ADP <=> AMP + ATP [generic compartment 1]. Genes: SA2027
- (d)CMP kinase: ADP + dCDP <=> ATP + dCMP [generic compartment 1]. Genes: SA1309
- dTMP kinase: ADP + dTDP <=> ATP + dTMP [generic compartment 1]. Genes: SA0440

Group: Transferases: transferring phosphorus-containing groups (EC 2.7)
